Organism: Winogradskyella jejuensis. Proteins placed by automatic annotation (unreviewed entries).

Sub-pathway: AMP from ADP
Step 1 of 1: adenylate kinase (EC 2.7.4.3). Genes: adk (SAMN05444148_1606, A0A1M5RJF8)
  AMP + ATP = 2 ADP [RHEA:12973]

Pathway: AMP biosynthesis via salvage pathway (purine metabolism) in Winogradskyella jejuensis.
